Pathway: Flavonoid biosynthesis - Arabidopsis thaliana (thale cress)
KEGG pathway ath00941
Organism: Arabidopsis thaliana (thale cress) (Eukaryotes > Plants > Eudicots > Mustard family)
Class: Metabolism > Biosynthesis of other secondary metabolites

Flavonoids are a major class of plant secondary metabolites that serves a multitude of functions including pigments and antioxidant activity. Flavonoids are synthesized from phenylpropanoid derivatives by condensation with malonyl-CoA. For example, condensation of p-coumaroyl-CoA (C6-C3) with three malonyl-CoA (C3) molecules results in naringenin chalcone with a diphenylpropane (C6-C3-C6) unit, which is converted to naringenin with the flavone (2-phenylchromen-4-one) backbone by conjugate ring closure. These and further modifications yield a variety of structural forms including chalcones, flavanones, dihyroflavonols, and flavans, anthocyanins, flavones and flavonols, and isoflavonoids.

## Flavonoid biosynthesis, naringenin => pelargonidin (module M00138, complete in this genome)
1) Naringenin => Dihydrokaempferol. Naringenin + 2-Oxoglutarate + Oxygen <=> Dihydrokaempferol + Succinate + CO2 (R02444, EC 1.14.11.9). Catalysed by naringenin 3-dioxygenase: F3H (AT3G51240).
2) Dihydrokaempferol => cis-3,4-Leucopelargonidin. cis-3,4-Leucopelargonidin + NADP+ <=> Dihydrokaempferol + NADPH + H+ (R03123, EC 1.1.1.219). Catalysed by bifunctional dihydroflavonol 4-reductase/flavanone 4-reductase: DFR (AT5G42800).
3) cis-3,4-Leucopelargonidin => Pelargonidin. cis-3,4-Leucopelargonidin + 2-Oxoglutarate + Oxygen <=> Pelargonidin + Succinate + CO2 + 2 H2O (R04276, EC 1.14.20.4). Catalysed by anthocyanidin synthase: AT4G22870, LDOX (AT4G22880).

## Flavanone biosynthesis, p-coumaroyl-CoA => liquiritigenin (module M00940, partly present)
1) p-Coumaroyl-CoA => Isoliquiritigenin. p-Coumaroyl-CoA + 3 Malonyl-CoA + NADPH + H+ <=> Isoliquiritigenin + 4 CoA + 3 CO2 + NADP+ + H2O (R06568, EC 2.3.1.170). Catalysed by chalcone synthase: TT4 (AT5G13930).
2) Isoliquiritigenin <=> Liquiritigenin (R06556, EC 5.5.1.6). Catalysed by chalcone isomerase: TT5 (AT3G55120), CHIL (AT5G05270), AT5G66220.

## Further reactions
* Naringenin => Eriodictyol. Naringenin + [Reduced NADPH---hemoprotein reductase] + Oxygen <=> Eriodictyol + [Oxidized NADPH---hemoprotein reductase] + H2O (R02442, EC 1.14.14.82). Catalysed by flavonoid 3'-monooxygenase: TT7 (AT5G07990).
* Eriodictyol => Taxifolin. Eriodictyol + 2-Oxoglutarate + Oxygen <=> Taxifolin + Succinate + CO2 (R03640, EC 1.14.11.9). Catalysed by naringenin 3-dioxygenase: F3H.
* Taxifolin => Quercetin. Taxifolin + 2-Oxoglutarate + Oxygen <=> Quercetin + Succinate + CO2 + H2O (R02160, EC 1.14.20.6). Catalysed by flavonol synthase: FLS1 (AT5G08640), FLS6 (AT5G43935), FLS2 (AT5G63580), FLS3 (AT5G63590), FLS4 (AT5G63595), FLS5 (AT5G63600).
* Taxifolin => Leucocyanidin. Leucocyanidin + NADP+ <=> Taxifolin + NADPH + H+ (R03636, EC 1.1.1.219). Catalysed by bifunctional dihydroflavonol 4-reductase/flavanone 4-reductase: DFR.
* Leucocyanidin => Cyanidin. Cyanidin + Succinate + CO2 + 2 H2O <=> Leucocyanidin + 2-Oxoglutarate + Oxygen + H+ (R05036, EC 1.14.20.4). Catalysed by anthocyanidin synthase: AT4G22870, LDOX.
* Cyanidin => (-)-Epicatechin. (-)-Epicatechin + 2 NADP+ <=> Cyanidin + 2 NADPH + H+ (R06542, EC 1.3.1.77). Catalysed by anthocyanidin reductase: BAN (AT1G61720).
* Leucocyanidin => Taxifolin. Leucocyanidin + 2-Oxoglutarate + Oxygen <=> Taxifolin + Succinate + CO2 + H2O (R05723, EC 1.14.20.4). Catalysed by anthocyanidin synthase: AT4G22870, LDOX.
* Dihydromyricetin => Leucodelphinidin. Leucodelphinidin + NADP+ <=> Dihydromyricetin + NADPH + H+ (R05038, EC 1.1.1.219). Catalysed by bifunctional dihydroflavonol 4-reductase/flavanone 4-reductase: DFR.
* Leucodelphinidin => Delphinidin. Delphinidin + Succinate + CO2 + 2 H2O <=> Leucodelphinidin + 2-Oxoglutarate + Oxygen + H+ (R05037, EC 1.14.20.4). Catalysed by anthocyanidin synthase: AT4G22870, LDOX.
* Delphinidin => (-)-Epigallocatechin. (-)-Epigallocatechin + 2 NADP+ <=> Delphinidin + 2 NADPH + H+ (R06543, EC 1.3.1.77). Catalysed by anthocyanidin reductase: BAN.
* Dihydromyricetin => Myricetin. Dihydromyricetin + 2-Oxoglutarate + Oxygen <=> Myricetin + Succinate + CO2 + H2O (R06539, EC 1.14.20.6). Catalysed by flavonol synthase: FLS1, FLS6, FLS2, FLS3, FLS4, FLS5.
* Eriodictyol => Luteoforol. Luteoforol + NADP+ <=> Eriodictyol + NADPH + H+ (R04901, EC 1.1.1.234). Catalysed by bifunctional dihydroflavonol 4-reductase/flavanone 4-reductase: DFR.
* Pentahydroxyflavanone => Dihydromyricetin. Pentahydroxyflavanone + 2-Oxoglutarate + Oxygen <=> Dihydromyricetin + Succinate + CO2 (R05039, EC 1.14.11.9). Catalysed by naringenin 3-dioxygenase: F3H.
* Apigenin => Luteolin. Apigenin + [Reduced NADPH---hemoprotein reductase] + Oxygen <=> Luteolin + [Oxidized NADPH---hemoprotein reductase] + H2O (R06537, EC 1.14.14.82). Catalysed by flavonoid 3'-monooxygenase: TT7.
* Naringenin => Apiforol. Naringenin + NADPH + H+ <=> Apiforol + NADP+ (R06610, EC 1.1.1.234). Catalysed by bifunctional dihydroflavonol 4-reductase/flavanone 4-reductase: DFR.
* Dihydrokaempferol => Taxifolin. Dihydrokaempferol + [Reduced NADPH---hemoprotein reductase] + Oxygen <=> Taxifolin + [Oxidized NADPH---hemoprotein reductase] + H2O (R03124, EC 1.14.14.82). Catalysed by flavonoid 3'-monooxygenase: TT7.
* Dihydrokaempferol => Kaempferol. Dihydrokaempferol + 2-Oxoglutarate + Oxygen <=> Kaempferol + Succinate + CO2 + H2O (R03126, EC 1.14.20.6). Catalysed by flavonol synthase: FLS1, FLS6, FLS2, FLS3, FLS4, FLS5.
* Kaempferol => Quercetin. Kaempferol + [Reduced NADPH---hemoprotein reductase] + Oxygen <=> Quercetin + [Oxidized NADPH---hemoprotein reductase] + H2O (R06538, EC 1.14.14.82). Catalysed by flavonoid 3'-monooxygenase: TT7.
* cis-3,4-Leucopelargonidin => Dihydrokaempferol. cis-3,4-Leucopelargonidin + 2-Oxoglutarate + Oxygen <=> Dihydrokaempferol + Succinate + CO2 + H2O (R06540, EC 1.14.20.4). Catalysed by anthocyanidin synthase: AT4G22870, LDOX.
* Pelargonidin => (-)-Epiafzelechin. (-)-Epiafzelechin + 2 NADP+ <=> Pelargonidin + 2 NADPH + H+ (R06541, EC 1.3.1.77). Catalysed by anthocyanidin reductase: BAN.
* p-Coumaroyl-CoA => Naringenin chalcone. p-Coumaroyl-CoA + 3 Malonyl-CoA <=> Naringenin chalcone + 4 CoA + 3 CO2 (R01613, EC 2.3.1.74). Catalysed by chalcone synthase: TT4.
* Naringenin chalcone => Naringenin. Naringenin <=> Naringenin chalcone (R02446, EC 5.5.1.6). Catalysed by chalcone isomerase: TT5, CHIL, AT5G66220.
* p-Coumaroyl-CoA => 4-Coumaroylshikimate. p-Coumaroyl-CoA + Shikimate <=> CoA + 4-Coumaroylshikimate (R02416, EC 2.3.1.133). Catalysed by shikimate O-hydroxycinnamoyltransferase: SHT (AT2G19070), HCT (AT5G48930), AT5G57840.
* 4-Coumaroylshikimate => 5-O-Caffeoylshikimic acid. 4-Coumaroylshikimate + [Reduced NADPH---hemoprotein reductase] + Oxygen <=> 5-O-Caffeoylshikimic acid + [Oxidized NADPH---hemoprotein reductase] + H2O (R06582, EC 1.14.14.96). Catalysed by 5-O-(4-coumaroyl)-D-quinate 3'-monooxygenase: CYP98A3 (AT2G40890).
* 5-O-Caffeoylshikimic acid => Caffeoyl-CoA. 5-O-Caffeoylshikimic acid + CoA <=> Caffeoyl-CoA + Shikimate (R07433, EC 2.3.1.133). Catalysed by shikimate O-hydroxycinnamoyltransferase: SHT, HCT, AT5G57840.
* Caffeoyl-CoA => Feruloyl-CoA. S-Adenosyl-L-methionine + Caffeoyl-CoA <=> S-Adenosyl-L-homocysteine + Feruloyl-CoA (R01942, EC 2.1.1.104). Catalysed by caffeoyl-CoA O-methyltransferase: AT1G24735, CCOAMT (AT1G67980), AT4G26220, CCoAOMT1 (AT4G34050).
* Feruloyl-CoA => Homoeriodictyol chalcone. Feruloyl-CoA + 3 Malonyl-CoA <=> Homoeriodictyol chalcone + 4 CoA + 3 CO2 (R07989, EC 2.3.1.74). Catalysed by chalcone synthase: TT4.
* Caffeoyl-CoA => Eriodictyol chalcone. Caffeoyl-CoA + 3 Malonyl-CoA <=> Eriodictyol chalcone + 4 CoA + 3 CO2 (R07988, EC 2.3.1.74). Catalysed by chalcone synthase: TT4.
* p-Coumaroyl-CoA => p-Coumaroyl quinic acid. p-Coumaroyl-CoA + Quinate <=> CoA + p-Coumaroyl quinic acid (R07432, EC 2.3.1.133). Catalysed by shikimate O-hydroxycinnamoyltransferase: SHT, HCT, AT5G57840.
* p-Coumaroyl quinic acid => Chlorogenate. p-Coumaroyl quinic acid + [Reduced NADPH---hemoprotein reductase] + Oxygen <=> Chlorogenate + [Oxidized NADPH---hemoprotein reductase] + H2O (R04342, EC 1.14.14.96). Catalysed by 5-O-(4-coumaroyl)-D-quinate 3'-monooxygenase: CYP98A3.
* Chlorogenate => Caffeoyl-CoA. Caffeoyl-CoA + Quinate <=> CoA + Chlorogenate (R01945, EC 2.3.1.133). Catalysed by shikimate O-hydroxycinnamoyltransferase: SHT, HCT, AT5G57840.
* Dihydro-4-coumaroyl-CoA => Phloretin. Dihydro-4-coumaroyl-CoA + 3 Malonyl-CoA <=> Phloretin + 4 CoA + 3 CO2 (R12117, EC 2.3.1.74). Catalysed by chalcone synthase: TT4.
* Butein <=> Butin (R07995, EC 5.5.1.6). Catalysed by chalcone isomerase: TT5, CHIL, AT5G66220.
* Butin => Fustin. Butin + 2-Oxoglutarate + Oxygen <=> Fustin + Succinate + CO2 (R07997, EC 1.14.11.9). Catalysed by naringenin 3-dioxygenase: F3H.
* Fustin => Fisetinidol-4beta-ol. Fisetinidol-4beta-ol + NADP+ <=> Fustin + NADPH + H+ (R07999, EC 1.1.1.219). Catalysed by bifunctional dihydroflavonol 4-reductase/flavanone 4-reductase: DFR.
* Liquiritigenin => Garbanzol. Liquiritigenin + 2-Oxoglutarate + Oxygen <=> Garbanzol + Succinate + CO2 (R07996, EC 1.14.11.9). Catalysed by naringenin 3-dioxygenase: F3H.
* Garbanzol => 5-Deoxyleucopelargonidin. 5-Deoxyleucopelargonidin + NADP+ <=> Garbanzol + NADPH + H+ (R07998, EC 1.1.1.219). Catalysed by bifunctional dihydroflavonol 4-reductase/flavanone 4-reductase: DFR.
* Garbanzol => Fustin. Garbanzol + [Reduced NADPH---hemoprotein reductase] + Oxygen <=> Fustin + [Oxidized NADPH---hemoprotein reductase] + H2O (R08032, EC 1.14.14.82). Catalysed by flavonoid 3'-monooxygenase: TT7.
* Liquiritigenin => Butin. Liquiritigenin + [Reduced NADPH---hemoprotein reductase] + Oxygen <=> Butin + [Oxidized NADPH---hemoprotein reductase] + H2O (R08002, EC 1.14.14.82). Catalysed by flavonoid 3'-monooxygenase: TT7.
* Cinnamoyl-CoA => Pinocembrin chalcone. Cinnamoyl-CoA + 3 Malonyl-CoA <=> Pinocembrin chalcone + 4 CoA + 3 CO2 (R07987, EC 2.3.1.74). Catalysed by chalcone synthase: TT4.
* Pinocembrin chalcone <=> Pinocembrin (R07990, EC 5.5.1.6). Catalysed by chalcone isomerase: TT5, CHIL, AT5G66220.
* Pinocembrin => Pinobanksin. Pinocembrin + 2-Oxoglutarate + Oxygen <=> Pinobanksin + Succinate + CO2 (R07993, EC 1.14.11.9). Catalysed by naringenin 3-dioxygenase: F3H.
* Pinobanksin => Galangin. Pinobanksin + 2-Oxoglutarate + Oxygen <=> Galangin + Succinate + CO2 + H2O (R08082, EC 1.14.20.6). Catalysed by flavonol synthase: FLS1, FLS6, FLS2, FLS3, FLS4, FLS5.
* Cinnamoyl-CoA => p-Coumaroyl-CoA. Cinnamoyl-CoA + [Reduced NADPH---hemoprotein reductase] + Oxygen <=> p-Coumaroyl-CoA + [Oxidized NADPH---hemoprotein reductase] + H2O (R08815, EC 1.14.14.91). Catalysed by trans-cinnamate 4-monooxygenase: C4H (AT2G30490).

## Compounds on the reference map, across all species
p-Coumaroyl-CoA; Caffeoyl-CoA; Quercetin; Feruloyl-CoA; Naringenin; Cinnamoyl-CoA; Phloretin; Chlorogenate; Dihydrokaempferol; Fustin; Vitexin; Apigenin; Luteolin; Phlorizin; Taxifolin; Hesperetin; Dihydromyricetin; 4-Coumaroylshikimate; cis-3,4-Leucopelargonidin; Isosakuranetin; Eriodictyol; Kaempferol; Pelargonidin; Cyanidin; Leucocyanidin; Luteoforol; Delphinidin; Leucodelphinidin; Pentahydroxyflavanone; Naringenin chalcone; (+)-Catechin; Butein; Isoliquiritigenin; Naringenin 7-O-beta-D-glucoside; Afzelechin; Butin; (-)-Epicatechin; Fisetinidol-4beta-ol; Garbanzol; Homoeriodictyol; Liquiritigenin; Naringin; Neohesperidin; Pinobanksin; Pinocembrin; Sakuranetin; Chrysin; Galangin; Myricetin; Tricetin; 5-O-Caffeoylshikimic acid; 7,4'-Dihydroxyflavone; Apiforol; (+)-Gallocatechin; (-)-Epiafzelechin; (-)-Epigallocatechin; p-Coumaroyl quinic acid; Eriodictyol chalcone; Pinocembrin chalcone; Homoeriodictyol chalcone; Phlorizin chalcone; 2',4,4',6'-Tetrahydroxychalcone 4'-O-glucoside; 2',3,4,4',6'-Peptahydroxychalcone 4'-O-glucoside; Aureusidin 6-O-glucoside; Bracteatin 6-O-glucoside; 5-Deoxyleucopelargonidin; Desmethylxanthohumol; Xanthohumol; Pinobanksin 3-O-acetate; Pinostrobin; Hesperetin 7-O-glucoside; 8-C-Glucosylnaringenin; Dihydro-4-coumaroyl-CoA; 4-O-Methylxanthohumol

## Modules complete in this genome
* Flavanone biosynthesis, phenylalanine => naringenin (M00137)
* Flavonoid biosynthesis, naringenin => pelargonidin (M00138)

## Related pathways
* Phenylpropanoid biosynthesis; Anthocyanin biosynthesis; Flavone and flavonol biosynthesis

## References
* Tsai CJ et al. Genome-wide analysis of the structural genes regulating defense phenylpropanoid metabolism in Populus. New Phytol 172:47-62 (2006) doi:10.1111/j.1469-8137.2006.01798.x
* Ono E et al. Localization of a flavonoid biosynthetic polyphenol oxidase in vacuoles. Plant J 45:133-43 (2006) doi:10.1111/j.1365-313X.2005.02625.x
* Morreel K et al. Genetical metabolomics of flavonoid biosynthesis in Populus: a case study. Plant J 47:224-37 (2006) doi:10.1111/j.1365-313X.2006.02786.x
* Ono E et al. Yellow flowers generated by expression of the aurone biosynthetic pathway. Proc Natl Acad Sci U S A 103:11075-80 (2006) doi:10.1073/pnas.0604246103
* Halbwirth H et al. Synthesis of (14C)-labeled 5-deoxyflavonoids and their application in the study of dihydroflavonol/leucoanthocyanidin interconversion by dihydroflavonol 4-reductase. Plant Sci 170:587-595 (2006) doi:10.1016/j.plantsci.2005.10.013
* Stevens JF and Page JE. Xanthohumol and related prenylflavonoids from hops and beer: to your good health! Phytochemistry 65:1317-30 (2004) doi:10.1016/j.phytochem.2004.04.025
* Ogata J et al. Cloning and heterologous expression of cDNAs encoding flavonoid glucosyltransferases from Dianthus caryophyllus. Plant Biotechnol 21:367-375 (2004) doi:10.5511/plantbiotechnology.21.367
* Springob K et al. Recent advances in the biosynthesis and accumulation of anthocyanins. Nat Prod Rep 20:288-303 (2003) doi:10.1039/b109542k
* Shimada N et al. A cluster of genes encodes the two types of chalcone isomerase involved in the biosynthesis of general flavonoids and legume-specific 5-deoxy(iso)flavonoids in Lotus japonicus. Plant Physiol 131:941-51 (2003) doi:10.1104/pp.004820
* Halbwirth H et al. Biochemical formation of anthocyanins in silk tissue of Zea mays. Plant Sci 164:489-495 (2003) doi:10.1016/S0168-9452(02)00433-8
* Martens S et al. Impact of biochemical pre-studies on specific metabolic engineering strategies of flavonoid biosynthesis in plant tissues. Biochem Eng J 14:227-235 (2003) doi:10.1016/S1369-703X(02)00224-3
* Nakayama T et al. Aureusidin synthase: a polyphenol oxidase homolog responsible for flower coloration. Science 290:1163-6 (2000) doi:10.1126/science.290.5494.1163
* Lewinsohn E et al. Flavanone Glycoside Biosynthesis in Citrus: Chalcone Synthase, UDP-Glucose:Flavanone-7-O-Glucosyl-Transferase and -Rhamnosyl-Transferase Activities in Cell-Free Extracts. Plant Physiol 91:1323-8 (1989) doi:10.1104/pp.91.4.1323
